One subsystem of EMBL GEMs Niveispirillum irakense DSM 11586, a genome-scale metabolic model of Niveispirillum irakense DSM 11586: 6 reactions and 5 genes.
The model file names no subsystems; reactions are grouped by the subsystem or pathway that their identifiers have in BiGG, VMH, KEGG or MetaCyc, so a group may be only a fragment of its pathway.

- 3-(4-Hydroxyphenyl)pyruvate + O2 → CO2 + Homogentisate in the cytosol. 4 Hydroxyphenylpyruvateoxygen oxidoreductase (EC 1.13.11.27), encoded by WP_084437552.1.
- O2 + Homogentisate → H+ + 4 Maleylacetoacetate in the cytosol. Homogentisateoxygen 1 2 oxidoreductase  decyclizing (EC 1.13.11.5), encoded by WP_029013569.1.
- 4 Maleylacetoacetate → 4 Fumarylacetoacetate in the cytosol. Maleylacetoacetate isomerase (EC 5.2.1.2), encoded by WP_029014549.1.
- H2O + 4 Fumarylacetoacetate → Acetoacetate + Fumarate + H+ in the cytosol. Fumarylacetoacetase (EC 3.7.1.2), encoded by WP_029013570.1.
- 5-Carboxymethyl-2-hydroxymuconate → 5-Carboxy-2-oxohept-3-enedioate in the cytosol. 5 carboxymethyl 2 hydroxymuconate delta isomerase (EC 5.3.3.10), no gene assigned.
- 2-Hydroxyhepta-2-4-dienedioate ⇌ 2-Oxohept-3-ene-1,7-dioate in the cytosol. 2-hydroxyhepta-2,4-diene-1,7-dioate isomerase, encoded by WP_029013356.1.

Genes: WP_084437552.1, WP_029013570.1, WP_029013569.1, WP_029013356.1, WP_029014549.1

Subsystem: Tyrosine metabolism